# Clade-specific metabolism > Brassicaceae > glucosinolate degradation > nitrilase

Organism: Zoysia japonica ssp. nagirizaki
Source: MapMan bin assignment (PLAZA 5.0)

Genes assigned to this bin (2):
- Zjn_sc00007.1.g11450.1.sm.mkhc
- Zjn_sc00056.1.g02810.1.sm.mk

Identifier: 30.1.2.5
Parent bin: Clade-specific metabolism > Brassicaceae > glucosinolate degradation
